Organism: Arabidopsis thaliana
Source: MapMan bin assignment (MapMan store resource 532)

Genes assigned to this bin (1):
- AT3G19870 (AP-5 complex subunit beta-like protein)

MapMan bin: Vesicle trafficking > multi-pathway trafficking regulation > clathrin coated vesicle (CCV) machinery > AP-5 cargo adaptor complex > large subunit beta (AP5B)
Identifier: 22.5.1.6.2
Parent bin: Vesicle trafficking > multi-pathway trafficking regulation > clathrin coated vesicle (CCV) machinery > AP-5 cargo adaptor complex
